Organism: Calamus simplicifolius
Source: MapMan bin assignment (PLAZA 5.0)

Genes assigned to this bin (2):
- CALSI_Maker00043491
- CALSI_Maker00034811

MapMan bin: Carbohydrate metabolism > sucrose metabolism > biosynthesis > cytosolic UDP-glucose pyrophosphorylase
Identifier: 3.1.2.6
Parent bin: Carbohydrate metabolism > sucrose metabolism > biosynthesis
